Purine nucleoside salvage in Candidatus Nitrosocosmicus arcticus

Class: Purine metabolism. Proteins placed by automatic annotation (unreviewed entries).

Member: purine-nucleoside phosphorylase (EC 2.4.2.1). Genes: mtnP (NARC_150129, A0A557SSG5)
  a purine D-ribonucleoside + phosphate = a purine nucleobase + alpha-D-ribose 1-phosphate [RHEA:19805]
